Organism: Aquilegia oxysepala
Source: MapMan bin assignment (PLAZA 5.0)

Genes assigned to this bin (1):
- Aqoxy5G03176

MapMan bin: Cellular respiration > oxidative phosphorylation > ATP synthase complex > peripheral MF1 subcomplex > subunit delta_
Identifier: 2.4.6.2.5
Parent bin: Cellular respiration > oxidative phosphorylation > ATP synthase complex > peripheral MF1 subcomplex
